A KEGG organism pathway
Organism: Aspergillus chevalieri (Eukaryotes > Fungi > Ascomycetes > Eurotiomycetes)
Derived from the reference map by orthology, which does not show that the pathway is active here.
Only part of this genome's gene assignments is listed here.

Interactions and regulation (reference wiring, genes placed by orthology)
The complex of YSH1 + CFT1 + YTH1 binds the complex of PFS2 + SWD2 + PP1_1/PP1_2/PZH1 + SSU72.
SUP45 binds ACHE_30419A [UPF1].
ACHE_30419A [UPF1] binds SUP35.
SUP35 binds PAB1.
HBS1 binds DOM34.

Genes
ABD1 (ACHE_80539S): mRNA cap guanine-N7 methyltransferase [K00565; EC 2.1.1.56]
SUP45 (ACHE_11217A): peptide chain release factor subunit 1 [K03265]
SUP35 (ACHE_80418S): peptide chain release factor subunit 3 [K03267]
PAA1 (ACHE_11003S): serine/threonine-protein phosphatase 2A regulatory subunit A [K03456]
CDC55 (ACHE_31236S): serine/threonine-protein phosphatase 2A regulatory subunit B [K04354]
ACHE_60144A: uncharacterized protein [K04382; EC 3.1.3.16]
PP1_1 (ACHE_11679A): serine/threonine-protein phosphatase PP1 [K06269; EC 3.1.3.16]
PP1_2 (ACHE_31183S): serine/threonine-protein phosphatase PP1 [K06269; EC 3.1.3.16]
PZH1 (ACHE_70837S): serine/threonine protein phosphatase Pzh1 [K06269; EC 3.1.3.16]
DOM34 (ACHE_20773A): protein pelota [K06965]
PPP2R5D (ACHE_50993A): serine/threonine-protein phosphatase 2A regulatory subunit B' [K11584]
SUB2 (ACHE_50852A): suppressor of the cold-sensitive snRNP biogenesis mutant brr1-1 [K12812; EC 5.6.2.7]
ACHE_30154S: uncharacterized protein [K12877]
CBC2 (ACHE_50388S): nuclear cap-binding protein subunit 2 [K12883]
FAL1 (ACHE_51013S): RNA helicase [K13025; EC 5.6.2.7]
PAB1 (ACHE_11594A): polyadenylate-binding protein [K13126]
MEX67 (ACHE_11697A): nuclear RNA export factor [K14284]
ACHE_30419A: uncharacterized protein [K14326; EC 5.6.2.5, 5.6.2.3]
PAP1 (ACHE_30685S): polynucleotide adenylyltransferase [K14376; EC 2.7.7.19]
SGN1 (ACHE_30934A): polyadenylate-binding protein 2 [K14396]
CLP1 (ACHE_41142S): cleavage polyadenylation factor subunit Clp1 [K14399; EC 2.7.1.78]
CFT1 (ACHE_60715A): cleavage and polyadenylation specificity factor subunit 1 [K14401]
YSH1 (ACHE_30079A): cleavage and polyadenylation specificity factor subunit 3 [K14403; EC 3.1.27.-]
YTH1 (ACHE_11780A): cleavage and polyadenylation specificity factor subunit 4 [K14404]
ACHE_50458A: uncharacterized protein [K14407]
RNA14 (ACHE_21076A): cleavage stimulation factor subunit 3 [K14408]
HBS1 (ACHE_80433S): elongation factor 1 alpha-like protein [K14416]
SWD2 (ACHE_41264S): COMPASS component SWD2 [K14962]
PFS2 (ACHE_50369S): polyadenylation factor subunit 2 [K15542]
SSU72 (ACHE_20679S): RNA polymerase II subunit A C-terminal domain phosphatase [K15544; EC 3.1.3.16]
DBP5 (ACHE_40054A): RNA helicase required for poly(A+) mRNA export [K18655; EC 5.6.2.7]

Name of this pathway: mRNA surveillance pathway - Aspergillus chevalieri
KEGG pathway ache03015
Class: Genetic Information Processing > Translation
